Cellular respiration > tricarboxylic acid cycle > mitochondrial NAD-dependent malic enzyme
Daucus carota, MapMan bin assignment (PLAZA 5.0)

Identifier: 2.3.9
Parent bin: Cellular respiration > tricarboxylic acid cycle

Genes assigned to this bin (2):
- DCAR_015776
- DCAR_015950
